Organism: Helianthus annuus
Source: MapMan bin assignment (PLAZA 5.0)

Genes assigned to this bin (1):
- HanXRQChr06g0176621

MapMan bin: Enzyme classification > EC_6 ligases > EC_6.6 ligase forming nitrogen-metal bond
Identifier: 50.6.6
Parent bin: Enzyme classification > EC_6 ligases
